Ribosome - Sulfurimonas denitrificans
KEGG pathway tdn03010
Organism: Sulfurimonas denitrificans (Prokaryotes > Bacteria > Campylobacterota > Sulfurimonas)
The steps and any description are KEGG's general ones. This genome's genes are matched to them by orthology.
Class: Genetic Information Processing > Translation

## Genes
* Suden_0873: SSU ribosomal protein S1P [K02945]
* Suden_1802: SSU ribosomal protein S2P [K02967]
* Suden_0292: SSU ribosomal protein S3P [K02982]
* Suden_0326: SSU ribosomal protein S4P [K02986]
* Suden_0303: SSU ribosomal protein S5P [K02988]
* Suden_1660: SSU ribosomal protein S6P [K02990]
* Suden_0356: SSU ribosomal protein S7P [K02992]
* Suden_0300: SSU ribosomal protein S8P [K02994]
* Suden_0093: SSU ribosomal protein S9P [K02996]
* Suden_0285: SSU ribosomal protein S10P [K02946]
* Suden_0325: SSU ribosomal protein S11P [K02948]
* Suden_0355: SSU ribosomal protein S12P [K02950]
* Suden_0324: SSU ribosomal protein S13P [K02952]
* Suden_0299: SSU ribosomal protein S14P [K02954]
* Suden_0726: SSU ribosomal protein S15P [K02956]
* Suden_0451: SSU ribosomal protein S16P [K02959]
* Suden_0295: SSU ribosomal protein S17P [K02961]
* Suden_1662: SSU ribosomal protein S18P [K02963]
* Suden_0290: SSU ribosomal protein S19P [K02965]
* Suden_2044: SSU ribosomal protein S20P [K02968]
* Suden_0022: SSU ribosomal protein S21P [K02970]
* Suden_0350: LSU ribosomal protein L1P [K02863]
* Suden_0289: LSU ribosomal protein L2P [K02886]
* Suden_0286: LSU ribosomal protein L3P [K02906]
* Suden_0287: LSU ribosomal protein L4P [K02926]
* Suden_0298: LSU ribosomal protein L5P [K02931]
* Suden_0301: LSU ribosomal protein L6P [K02933]
* Suden_0352: LSU ribosomal protein L12P [K02935]
* Suden_1375: LSU ribosomal protein L9P [K02939]
* Suden_0351: LSU ribosomal protein L10P [K02864]
* Suden_0349: LSU ribosomal protein L11P [K02867]
* Suden_0092: LSU ribosomal protein L13P [K02871]
* Suden_0296: LSU ribosomal protein L14P [K02874]
* Suden_0304: LSU ribosomal protein L15P [K02876]
* Suden_0293: LSU ribosomal protein L16P [K02878]
* Suden_0328: LSU ribosomal protein L17P [K02879]
* Suden_0302: LSU ribosomal protein L18P [K02881]
* Suden_0455: LSU ribosomal protein L19P [K02884]
* Suden_0207: LSU ribosomal protein L20P [K02887]
* Suden_1416: LSU ribosomal protein L21P [K02888]
* Suden_0291: LSU ribosomal protein L22P [K02890]
* Suden_0288: LSU ribosomal protein L23P [K02892]
* Suden_0297: LSU ribosomal protein L24P [K02895]
* Suden_0465: LSU ribosomal protein L25P [K02897]
* Suden_1415: LSU ribosomal protein L27P [K02899]
* Suden_1602: LSU ribosomal protein L28P [K02902]
* Suden_0294: LSU ribosomal protein L29P [K02904]
* Suden_1910: LSU ribosomal protein L31P [K02909]
* Suden_1773: LSU ribosomal protein L32P [K02911]
* Suden_0346: LSU ribosomal protein L33P [K02913]
* Suden_0521: LSU ribosomal protein L34P [K02914]
* Suden_0206: LSU ribosomal protein L35P [K02916]
* Suden_0323: LSU ribosomal protein L36P [K02919]
* Suden_R0018: 16S ribosomal RNA [K01977]
* Suden_R0059: 16S ribosomal RNA [K01977]
* Suden_R0022: 16S ribosomal RNA [K01977]
* Suden_R0031: 16S ribosomal RNA [K01977]
* Suden_R0024: 23S ribosomal RNA [K01980]
* Suden_R0020: 23S ribosomal RNA [K01980]
* Suden_R0057: 23S ribosomal RNA [K01980]
* Suden_R0033: 23S ribosomal RNA [K01980]
* Suden_R0021: 5S ribosomal RNA [K01985]
* Suden_R0034: 5S ribosomal RNA [K01985]
* Suden_R0056: 5S ribosomal RNA [K01985]
* Suden_R0025: 5S ribosomal RNA [K01985]
